Organism: Mus musculus
Source: Rat Genome Database disease ontology annotations
Evidence codes: ISO sequence orthology

Genes annotated directly (1):
- Wrap53 (WD repeat containing, antisense to Trp53): disease progression, ISO PMID:28849066

Disease: glottis squamous cell carcinoma
A squamous cell carcinoma that is located in the glottis.
Identifier: DOID:7031
Synonyms: epidermoid carcinoma of the glottis; squamous cell carcinoma of glottis
Parent terms: is a glottis carcinoma; is a Aerodigestive Tract Squamous Cell Carcinoma
